# RNA processing > organelle machinery > pre-mRNA splicing > mitochondrial RNA splicing > group-II intron splicing > splicing factor (mTERF)

Organism: Asparagus officinalis
Source: MapMan bin assignment (PLAZA 5.0)

Genes assigned to this bin (1):
- evm.TU.AsparagusV1_06.331.V1.1

Identifier: 16.11.4.2.1.5
Parent bin: RNA processing > organelle machinery > pre-mRNA splicing > mitochondrial RNA splicing > group-II intron splicing
